Cytoskeleton organisation > microfilament network > actin polymerisation > SCAR/WAVE ARP2/3-activating complex > component SCAR
Magnolia biondii, MapMan bin assignment (PLAZA 5.0)

Identifier: 20.2.2.2.4
Parent bin: Cytoskeleton organisation > microfilament network > actin polymerisation > SCAR/WAVE ARP2/3-activating complex

Genes assigned to this bin (3):
- MBI07_g03186_MAGBIO
- MBI06_g17900_MAGBIO
- MBI15_g29235_MAGBIO
